Organism: Asparagus officinalis

Inferred computationally, by protein orthology, from the curated rice pathway; names of forms and residue numbers follow that pathway's proteins.

Steps (the source gives no order):

Step 1: alpha-D-glucose + ATP => alpha-D-glucose 6-phosphate + ADP [plastid]
Equation: Glc + ATP => Glc6P + ADP
Takes place in: plastid stroma
Enzyme or catalyst: Homologues of HXK4, hexokinase activity (EC 2.7.1.1)
Where:
  Glc = alpha-D-glucose
  Glc6P = alpha-D-glucose 6-phosphate(2-)
  Homologues of HXK4 = any of LOC109827958, LOC109828255

Step 2: D-glyceraldehyde 3-phosphate + NADP+ + orthophosphate <=> 1,3-bisphospho-D-glycerate + NADPH + H+ [plastid]
Equation: GA3P + NADP+ + Pi => 1,3-Bisphospho-D-glycerate + NADPH + H+
Takes place in: plastid stroma
Enzyme or catalyst: GAPDH complex, glyceraldehyde-3-phosphate dehydrogenase (NADP+) (phosphorylating) activity (EC 1.2.1.13)
Where:
  GA3P = D-glyceraldehyde 3-phosphate(2-)
  1,3-Bisphospho-D-glycerate = 3-phosphonato-D-glyceroyl phosphate(4-)
  GAPDH complex = complex of 2 A4U43_C09F15760, 2 LOC109836656

Members (4): A4U43_C09F15760, LOC109827958, LOC109828255, LOC109836656

Pathway: Plastid glycolysis
Plant Reactome R-AOF-1119424; GO: glycolytic process (GO:0006096)

Part of: Carbohydrate metabolism